Ubiquinone and other terpenoid-quinone biosynthesis - Bathymodiolus thermophilus thioautotrophic gill symbiont
KEGG pathway bthg00130
Organism: Bathymodiolus thermophilus thioautotrophic gill symbiont (Prokaryotes > Bacteria > other Gammaproteobacteria > unclassified Gammaproteobacteria)
Derived from the reference map by orthology, which does not show that the pathway is active here.
Class: Metabolism > Metabolism of cofactors and vitamins

Ubiquinone (UQ), also called coenzyme Q, and plastoquinone (PQ) are electron carriers in oxidative phosphorylation and photosynthesis, respectively. The quinoid nucleus of ubiquinone is derived from the shikimate pathway; 4-hydroxybenzoate is directly formed from chorismate in bacteria, while it can be formed from either chorismate or tyrosine in yeast. The following biosynthesis of terpenoid moiety involves reactions of prenylation, decarboxylation, and three hydroxylations alternating with three methylations. The order of these reactions are somewhat different between bacteria and yeast. Phylloquinone (vitamin K1), menaquinone (vitamin K2), and tocopherol (vitamin E) are fat-soluble vitamins. Phylloquinone is a compound present in all photosynthetic plants serving as a cofactor for photosystem I-mediated electron transport. Menaquinone is an obligatory component of the electron-transfer pathway in bacteria.

Ubiquinone biosynthesis, prokaryotes, chorismate (+ polyprenyl-PP) => ubiquinol (module M00117, partly present):
Step 1: Chorismate <=> 4-Hydroxybenzoate. 4-Hydroxybenzoate + Pyruvate <=> Chorismate (R01302, EC 4.1.3.40). Catalysed by chorismate lyase: MS2017_0286.
Step 2: 4-Hydroxybenzoate + all-trans-Polyprenyl diphosphate => 4-Hydroxy-3-polyprenylbenzoate. all-trans-Polyprenyl diphosphate + 4-Hydroxybenzoate <=> 4-Hydroxy-3-polyprenylbenzoate + Diphosphate (R05000, EC 2.5.1.39). Catalysed by 4-hydroxybenzoate polyprenyltransferase: MS2017_2074.
Step 3: 4-Hydroxy-3-polyprenylbenzoate => 2-Polyprenylphenol. Reaction R04985. No gene is listed for this step.
Step 4: 2-Polyprenylphenol => 2-Polyprenyl-6-hydroxyphenol. 2-Polyprenylphenol + NADPH + H+ + Oxygen <=> 2-Polyprenyl-6-hydroxyphenol + NADP+ + H2O (R08768, EC 1.14.13.240). Catalysed by 2-polyprenylphenol 6-hydroxylase: MS2017_0208.
Step 5: 2-Polyprenyl-6-hydroxyphenol => 2-Polyprenyl-6-methoxyphenol. 2-Polyprenyl-6-hydroxyphenol + S-Adenosyl-L-methionine <=> 2-Polyprenyl-6-methoxyphenol + S-Adenosyl-L-homocysteine (R08769, EC 2.1.1.222). Catalysed by 2-polyprenyl-6-hydroxyphenyl methylase / 3-demethylubiquinone-9 3-methyltransferase: MS2017_0945.
Step 6: 2-Polyprenyl-6-methoxyphenol => 2-Methoxy-6-all-trans-polyprenyl-1,4-benzoquinol. Reaction R12658. No gene is listed for this step.
Step 7: 2-Methoxy-6-all-trans-polyprenyl-1,4-benzoquinol => 5-Methoxy-2-methyl-3-(all-trans-polyprenyl)benzene-1,4-diol. S-Adenosyl-L-methionine + 2-Methoxy-6-all-trans-polyprenyl-1,4-benzoquinol <=> S-Adenosyl-L-homocysteine + 5-Methoxy-2-methyl-3-(all-trans-polyprenyl)benzene-1,4-diol (R09737, EC 2.1.1.201). Catalysed by demethylmenaquinone methyltransferase / 2-methoxy-6-polyprenyl-1,4-benzoquinol methylase: MS2017_0114.
Step 8: 5-Methoxy-2-methyl-3-(all-trans-polyprenyl)benzene-1,4-diol => 3-Demethylubiquinol. Reaction R12067. No gene is listed for this step.
Step 9: 3-Demethylubiquinol => Ubiquinol. S-Adenosyl-L-methionine + 3-Demethylubiquinol <=> S-Adenosyl-L-homocysteine + Ubiquinol (R12657, EC 2.1.1.64). Catalysed by 2-polyprenyl-6-hydroxyphenyl methylase / 3-demethylubiquinone-9 3-methyltransferase: MS2017_0945.

Further reactions:
- Demethylmenaquinol => Menaquinol. Demethylmenaquinol + S-Adenosyl-L-methionine <=> Menaquinol + S-Adenosyl-L-homocysteine (R09736, EC 2.1.1.163). Catalysed by demethylmenaquinone methyltransferase / 2-methoxy-6-polyprenyl-1,4-benzoquinol methylase: MS2017_0114.
- 2-Polyprenyl-6-methoxy-1,4-benzoquinone + S-Adenosyl-L-methionine <=> 2-Polyprenyl-3-methyl-6-methoxy-1,4-benzoquinone + S-Adenosyl-L-homocysteine (R08774). Catalysed by demethylmenaquinone methyltransferase / 2-methoxy-6-polyprenyl-1,4-benzoquinol methylase: MS2017_0114.
